H19, Rb-E2F1, and CDK-beta-catenin in colorectal cancer
Organism: Canis familiaris. WikiPathways WP3969.
This pathway was inferred from Homo sapiens pathway WP3969.gpml (WP3969_r141962) with a 94.0% conversion rate.
Classified as: colorectal cancer; signaling pathway

In this proposed model, H19 interacts with macroH2A, and this may consequently lead to de-repression of genes including CDK8, CDK4, and CCND1. Increased CDK4-cyclin D1 complex phosphorylates Rb to disrupt Rb-E2F1 interaction, leading to E2F1 activation. The increase of CDK8 expression enhances the function of mediator complex including MED1, and facilitates the gene regulation by beta-catenin. These downstream targets could work in a synergistic way of promoting cell proliferation and increasing cell motility in colorectal cancer.
Reference

Proteins on this pathway have targeted assays available via the CPTAC Assay Portal.

How the pathway is wired:
- (MACROH2A1, H19 RNA) drives transcription or translation of (CDK4, CCND1) (dashed line)
- (MACROH2A1, H19 RNA) drives transcription or translation of CDK8 (dashed line)
- CDK8 -> CTNNB1
- CDK8 -> (CDK8, MED1)
- CDK8 -> [G1-S transition]
- CTNNB1 -> (CSRP2, JAG1, SOX4)
- CTNNB1 -| (CDH1, TULP3, PMAIP1)
- (CSRP2, JAG1, SOX4) -> CRC growth
- (CSRP2, JAG1, SOX4) -> CRC migration
- (CDH1, TULP3, PMAIP1) -> CRC growth
- (CDH1, TULP3, PMAIP1) -> CRC migration
- (CDK8, MED1) -> CRC growth
- [G1-S transition] -> CRC growth
- (NECAB3 (E2F1), RB1) -> RB1 {P} (catalysed by (CDK4, CCND1))
- (NECAB3 (E2F1), RB1) -> NECAB3 (E2F1)
- NECAB3 (E2F1) -> [G1-S transition]

Members (15): MACROH2A1, CDK4, H19, CTNNB1, CCND1, E2F1, CDK8, MED1, CSRP2, JAG1, SOX4, CDH1, TULP3, PMAIP1, RB1

Linked pathways: G1-S transition
References:
- Ohtsuka M et al. (2016) H19 Noncoding RNA, an Independent Prognostic Factor, Regulates Essential Rb-E2F and CDK8-β-Catenin Signaling in Colorectal Cancer. EBioMedicine. PMID 27789274